Organism: Solanum tuberosum
Source: MapMan bin assignment (Mercator4 v7, UniTato)

1 (1):
Soltu.DM.04G037610

Membrane-anchor component *(DPMS2) (6):
- LOC102584062 (dolichol phosphate-mannose biosynthesis regulatory protein-like)
- PGSC0003DMG400016734
- Soltu.DM.06G018810
- Soltu.DM.08G003810
- Sotub03g023410
- Sotub08g011260

Membrane-anchor component *(DPMS3) (1):
Soltu.DM.01G000150

MapMan bin: Protein modification > glycosylation > N-linked glycosylation > DPMS dolichol-phosphate-mannose synthase complex
Identifier: 18.1.1.2
Parent bin: Protein modification > glycosylation > N-linked glycosylation
Child terms with annotated genes: 18 > 1 > 1 > 2 > 1 (1); Protein modification > glycosylation > N-linked glycosylation > DPMS dolichol-phosphate-mannose synthase complex > membrane-anchor component *(DPMS2) (6); Protein modification > glycosylation > N-linked glycosylation > DPMS dolichol-phosphate-mannose synthase complex > membrane-anchor component *(DPMS3) (1)
